# Cholesterol metabolism - Cebus imitator (Panamanian white-faced capuchin)
KEGG pathway cimi04979
Organism: Cebus imitator (Panamanian white-faced capuchin) (Eukaryotes > Animals > Mammals > Primates)
The steps and any description are KEGG's general ones. This genome's genes are matched to them by orthology.
Class: Organismal Systems > Digestive system

## Interactions and regulation (reference wiring, genes placed by orthology)
  APOC2 activates LPL.
  ABCA1 binds APOA1.
  APOA1 activates LCAT.
  APOC1 activates LCAT.
  APOH activates LPL.
  ANGPTL8 activates ANGPTL3/ANGPTL4.
  ANGPTL3/ANGPTL4 inhibits LPL.
  APOA1 binds ABCA1.
  APOC1 inhibits CETP.
  APOB binds SORT1 and LDLR.
  PCSK9 inhibits LDLR by binding.
  APOE binds LRP1/LRP2.
  LRPAP1 inhibits LRP1/LRP2.
  MYLIP ubiquitinates LDLR.
  NPC1 binds OSBPL5.
  VDAC1/VDAC2/VDAC3 binds TSPO.
  TSPO binds VDAC1/VDAC2/VDAC3.
  VDAC1/VDAC2/VDAC3 binds STAR.
  SORT1 binds APOB.

## Genes
  CYP27A1 (108309072): sterol 26-hydroxylase, mitochondrial [K00488; EC 1.14.15.15]
  CYP7A1 (108317247): cytochrome P450 7A1 [K00489; EC 1.14.14.23]
  SOAT2 (108284861): sterol O-acyltransferase 2 isoform X2 [K00637; EC 2.3.1.26]
  SOAT1 (108301278): sterol O-acyltransferase 1 [K00637; EC 2.3.1.26]
  LCAT (108311825): phosphatidylcholine-sterol acyltransferase isoform X1 [K00650; EC 2.3.1.43]
  LIPA (108290340): lysosomal acid lipase/cholesteryl ester hydrolase [K01052; EC 3.1.1.13]
  LPL (108312012): lipoprotein lipase [K01059; EC 3.1.1.34]
  APOE (108285324): apolipoprotein E [K04524]
  LRP1 (108309715): low-density lipoprotein receptor-related protein 1 (alpha-2-macroglobulin receptor) [K04550]
  ABCA1 (108303831): phospholipid-transporting ATPase ABCA1 isoform X1 [K05641]
  ABCB11 (108297039): bile salt export pump isoform X1 [K05664]
  ABCG5 (108315494): ATP-binding cassette sub-family G member 5 isoform X1 [K05683]
  ABCG8 (108315493): ATP-binding cassette sub-family G member 8 [K05684]
  TSPO (108296431): translocator protein [K05770]
  VDAC1 (108307148): voltage-dependent anion-selective channel protein 1 [K05862]
  VAPA (108292998): vesicle-associated membrane protein-associated protein A [K06096]
  LRP2 (108295265): low density lipoprotein-related protein 2 [K06233]
  CD36 (108300344): platelet glycoprotein 4 [K06259]
  APOA1 (108300558): apolipoprotein A-I [K08757]
  APOA2 (108293614): apolipoprotein A-II [K08758]
  APOC3 (108300559): apolipoprotein C-III [K08759]
  APOA4 (108300557): apolipoprotein A-IV [K08760]
  PLTP (108312974): phospholipid transfer protein [K08761]
  ANGPTL4 (108283637): angiopoietin-related protein 4 isoform X1 [K08767]
  MYLIP (108299363): E3 ubiquitin-protein ligase MYLIP [K10637; EC 2.3.2.27]
  VAPB (108309943): vesicle-associated membrane protein-associated protein B/C isoform X1 [K10707]
  NPC1 (108282618): Niemann-Pick C1 protein [K12385]
  SORT1 (108283105): sortilin [K12388]
  LDLR (108282022): low-density lipoprotein receptor [K12473]
  PCSK9 (108314872): proprotein convertase subtilisin/kexin type 9 isoform X1 [K13050; EC 3.4.21.-]
  NPC2 (108304372): Niemann-Pick C2 protein [K13443]
  108307977: Niemann-Pick C2 protein [K13443]
  SCARB1 (108315210): scavenger receptor class B member 1 isoform X1 [K13885]
  NCEH1 (108305299): neutral cholesterol ester hydrolase 1 [K14349; EC 3.1.1.-]
  APOB (108302851): apolipoprotein B-100 isoform X1 [K14462]
  VDAC2 (108281215): voltage-dependent anion-selective channel protein 2 [K15040]
  VDAC3 (108316189): voltage-dependent anion-selective channel protein 3 isoform X1 [K15041]
  CETP (108285448): cholesteryl ester transfer protein [K16835]
  STAR (108309909): steroidogenic acute regulatory protein, mitochondrial [K16931]
  APOH (108281639): beta-2-glycoprotein 1 [K17305]
  OSBPL5 (108288744): oxysterol-binding protein-related protein 5 [K20464]
  LIPC (108306812): hepatic triacylglycerol lipase [K22283; EC 3.1.1.3]
  LIPG (108305102): endothelial lipase isoform X1 [K22284; EC 3.1.1.3]
  APOC1 (108285327): apolipoprotein C-I [K22286]
  APOC2 (108285326): apolipoprotein C-II [K22287]
  ANGPTL3 (108313255): angiopoietin-like 3 [K22288]
  ANGPTL8 (108281997): angiopoietin-like 8 [K22289]
  LRPAP1 (108293101): alpha-2-macroglobulin receptor-associated protein [K22290]
